Organism: Callosobruchus maculatus. Proteins placed by automatic annotation (unreviewed entries).

Sub-pathway: AMP from IMP
Step 1 of 2: adenylosuccinate synthase (EC 6.3.4.4). Genes: CALMAC_LOCUS11482 (A0A653CSF8)
  IMP + L-aspartate + GTP = N(6)-(1,2-dicarboxyethyl)-AMP + GDP + phosphate + 2 H(+) [RHEA:15753]
Step 2 of 2: adenylosuccinate lyase (EC 4.3.2.2). Genes: CALMAC_LOCUS5345 (A0A653C162)
  (2S)-2-[5-amino-1-(5-phospho-beta-D-ribosyl)imidazole-4-carboxamido]succinate = 5-amino-1-(5-phospho-beta-D-ribosyl)imidazole-4-carboxamide + fumarate [RHEA:23920]
  N(6)-(1,2-dicarboxyethyl)-AMP = fumarate + AMP [RHEA:16853]

Pathway: AMP biosynthesis via de novo pathway (purine metabolism) in Callosobruchus maculatus.
